Organism: Prasinoderma coloniale
Source: MapMan bin assignment (PLAZA 5.0)

Main pathway (2):
PRCOL_00004107, PRCOL_00005946

Alternative pathway (1):
PRCOL_00002709

MapMan bin: Amino acid metabolism > biosynthesis > glutamate family > glutamate-derived amino acids > proline
Identifier: 4.1.1.1.4
Parent bin: Amino acid metabolism > biosynthesis > glutamate family > glutamate-derived amino acids
Child terms with annotated genes: Amino acid metabolism > biosynthesis > glutamate family > glutamate-derived amino acids > proline > main pathway (2); Amino acid metabolism > biosynthesis > glutamate family > glutamate-derived amino acids > proline > alternative pathway (1)
